Threonine biosynthesis in Pararhizobium T808

Genome GCF_029277445.1 (Alphaproteobacteria); 2 of 3 orthologous groups present.

- SrkA, Homoserine kinase (COG2334; EC 2.7.1.39): PYR65_RS17620 (WP_276118912.1, 326 aa), PYR65_RS22610 (WP_276121673.1, 974 aa), PYR65_RS22705 (WP_276121689.1, 1017 aa)
  L-homoserine + ATP = O-phospho-L-homoserine + ADP + H(+)
- ThrC, Threonine synthase (COG0498; EC 4.2.3.1): PYR65_RS17545 (WP_276118903.1, 468 aa)
  O-phospho-L-homoserine + H2O = L-threonine + phosphate
Not found in this genome: ThrB (COG0083)
